Organism: Geothermobacter ehrlichii. Proteins placed by automatic annotation (unreviewed entries).

Sub-pathway: GDP-L-fucose from GDP-alpha-D-mannose
Step 2 of 2: GDP-L-fucose synthase (EC 1.1.1.271). Genes: fcl (EDC39_107174, A0A5D3WLJ1)
  GDP-beta-L-fucose + NADP(+) = GDP-4-dehydro-alpha-D-rhamnose + NADPH + H(+) [RHEA:18885]

Pathway: GDP-L-fucose biosynthesis via de novo pathway (nucleotide-sugar biosynthesis) in Geothermobacter ehrlichii.
